Organism: Filifactor alocis ATCC 35896, genome GCF_000163895.2 (Clostridia); 7 of 12 orthologous groups of one pathway present.

- ribA, GTP cyclohydrolase II (COG0807; EC 3.5.4.25): HMPREF0389_RS06710 (WP_014262874.1, 403 aa)
- RibD1, Diaminohydroxyphosphoribosylaminopyrimidine deaminase (COG0117; EC 3.5.4.26): HMPREF0389_RS06700 (WP_014262872.1, 364 aa)
- RibD2, 5-amino-6-(5-phosphoribosylamino)uracil reductase (COG1985; EC 1.1.1.193): HMPREF0389_RS06700 (WP_014262872.1, 364 aa)
- RibB, 3,4-dihydroxy-2-butanone 4-phosphate synthase (COG0108; EC 4.1.99.12): HMPREF0389_RS06710 (WP_014262874.1, 403 aa)
- RibE, 6,7-dimethyl-8-ribityllumazine synthase (COG0054; EC 2.5.1.78): HMPREF0389_RS06715 (WP_014262875.1, 155 aa)
- RibC, Riboflavin synthase (COG0307; EC 2.5.1.9): HMPREF0389_RS06705 (WP_014262873.1, 218 aa)
- RibF1, FAD synthase (COG0196; EC 2.7.7.2): HMPREF0389_RS01505 (WP_083799659.1, 310 aa)
Not found in this genome: gch3 (COG2429), ArfB (COG1402), RibCA (COG1731), RifK (COG1339), RibL (COG0615)

Pathway or system: Riboflavin/FAD biosynthesis.
